UMP biosynthesis via salvage pathway in Pseudoxanthomonas suwonensis

Class: Pyrimidine metabolism. Proteins placed by automatic annotation (unreviewed entries).

Sub-pathway: UMP from uracil
Step 1 of 1: uracil phosphoribosyltransferase (EC 2.4.2.9). Genes: upp (WQ53_13895, A0A0E3Z3R7)
  UMP + diphosphate = 5-phospho-alpha-D-ribose 1-diphosphate + uracil [RHEA:13017]
